Organism: Zasmidium cellare ATCC 36951. Proteins placed by automatic annotation (unreviewed entries).

Sub-pathway: malonyl-CoA from acetyl-CoA
Step 1 of 1: biotin carboxylase (EC 6.3.4.14); acetyl-CoA carboxylase (EC 6.4.1.2). Genes: M409DRAFT_24315 (A0A6A6CED5)
  N(6)-biotinyl-L-lysyl-[protein] + hydrogencarbonate + ATP = N(6)-carboxybiotinyl-L-lysyl-[protein] + ADP + phosphate + H(+) [RHEA:13501]
  hydrogencarbonate + acetyl-CoA + ATP = malonyl-CoA + ADP + phosphate + H(+) [RHEA:11308]

Pathway: malonyl-CoA biosynthesis (lipid metabolism) in Zasmidium cellare ATCC 36951.
